DUMP biosynthesis in Pythium oligandrum

Class: Pyrimidine metabolism. Proteins placed by automatic annotation (unreviewed entries).

Sub-pathway: dUMP from dCTP (dUTP route)
Step 2 of 2: dUTP diphosphatase (EC 3.6.1.23). Genes: Poli38472_000029 (A0A8K1FHQ2)
  dUTP + H2O = dUMP + diphosphate + H(+) [RHEA:10248]
